Cysteine and methionine metabolism in Mycobacterium pseudokansasii
Subsystem of 2341080.3 (emmamglass/ProbioticsAndWomensHealth), a genome-scale metabolic model of Mycobacterium pseudokansasii. It holds 30 reactions and 41 genes.
The model file names no subsystems; reactions are grouped by the subsystem or pathway that their identifiers have in BiGG, VMH, KEGG or MetaCyc, so a group may be only a fragment of its pathway.
Identifiers like bri:FDF13_08965 are KEGG genes, often of other species, which seem to stand in for this genome's matching genes.

1. 3-Mercaptopyruvate:cyanide sulfurtransferase, EC 2.8.1.2
   Sulfite + Mercaptopyruvate <-> Pyruvate + H2S2O3  (cytosol)
   Genes: bri:FDF13_08965 or mkn:MKAN_21030 or mkn:MKAN_10720 or gob:Gobs_1776 or rop:ROP_30000 or mkn:MKAN_04000

2. L-Cystine L-Cysteine-Lyase (Deaminating), EC 4.4.1.1, 4.4.1.8
   L-Cystine + H2O <-> Thiocysteine + NH3 + Pyruvate  (cytosol)
   Genes: mkn:MKAN_04045 or tta:Theth_1508

3. O3-Acetyl-L-serine acetate-lyase (adding hydrogen sulfide), EC 2.5.1.47, 2.5.1.48
   H2S2O3 + O-Acetyl-L-serine <-> S-sulfocysteine + Acetate + H+  (cytosol)
   Genes: deu:DBW_0404

4. Serine Acetyltransferase, EC 2.3.1.30
   Acetyl-CoA + L-Serine <-> CoA + O-Acetyl-L-serine  (cytosol)
   Genes: mem:Memar_0453 or mkn:MKAN_08710 or mkn:MKAN_04645

5. Cysteine Synthase, EC 2.5.1.47, 2.5.1.65
   H2S + O-Acetyl-L-serine -> Acetate + L-Cysteine  (cytosol)
   Genes: mkn:MKAN_04640 or pfla:Pflav_073950 or mkn:MKAN_12885 or nfa:PNF1_240

6. CGT, EC 2.6.1.1, 2.6.1.3
   Mercaptopyruvate + L-Glutamate <-> 2-Oxoglutarate + L-Cysteine  (cytosol)
   Genes: dge:Dgeo_1627 or mkn:MKAN_04065

7. L-Cysteate:2-oxoglutarate aminotransferase, EC 2.6.1.1
   L-Cysteate + 2-Oxoglutarate <-> 3-Sulfopyruvate + L-Glutamate  (cytosol)
   Genes: dge:Dgeo_1627 or mkn:MKAN_04065

8. 3-Sulfino-L-Alanine:2-Oxoglutarate Aminotransferase, EC 2.6.1.1
   3-Sulfinoalanine + 2-Oxoglutarate <-> 3-Sulfinopyruvate + L-Glutamate  (cytosol)
   Genes: dge:Dgeo_1627 or mkn:MKAN_04065

9. (R)-2-hydroxyacid:NAD+ oxidoreductase, EC 1.1.1.272, 1.1.1.337
   (2R)-3-Sulfolactate + NAD <-> NADH + H+ + 3-Sulfopyruvate  (cytosol)
   Genes: mkn:MKAN_06865

10. O-Acetyl-L-Homoserine Succinate-Lyase (Adding Cysteine), EC 2.5.1.48
   O-Acetyl-L-homoserine + L-Cysteine -> Acetate + H+ + Cystathionine  (cytosol)
   Genes: mkn:MKAN_08130

11. O-Succinylhomoserine (Thiol)-Lyase, EC 2.5.1.48, 4.2.99.9
   L-Cysteine + O-Succinyl-L-homoserine -> Succinate + H+ + (2R)-2-azaniumyl-4-{[(2R)-2-azaniumyl-2-carboxylatoethyl]sulfanyl}butanoate  (cytosol)
   Genes: mkn:MKAN_08130

12. Beta-cystathionase, EC 4.4.1.8
   H2O + (2R)-2-azaniumyl-4-{[(2R)-2-azaniumyl-2-carboxylatoethyl]sulfanyl}butanoate -> NH3 + Pyruvate + Homocysteine  (cytosol)
   Genes: mkn:MKAN_04045 or tta:Theth_1508

13. 5-Methyltetrahydropteroyltriglutamate---Homocysteine S-Methyltransferase, EC 2.1.1.14
   5-Methyltetrahydropteroyltri-L-glutamate + Homocysteine -> Tetrahydropteroyltri-L-glutamate + L-Methionine  (cytosol)
   Genes: mkn:MKAN_07725

14. Methionine Adenosyltransferase, EC 2.5.1.6
   H2O + ATP + L-Methionine -> Phosphate + PPi + S-Adenosyl-L-methionine + H+  (cytosol)
   Genes: mkn:MKAN_26650

15. DNA (cytosine-5-)-methyltransferase, EC 2.1.1.37
   DNA cytosine + S-Adenosyl-L-methionine <-> DNA 5-methylcytosine + S-Adenosyl-homocysteine + H+  (cytosol)
   Genes: ank:AnaeK_3948 or kphy:AOZ06_01585 or mtt:Ftrac_1760

16. S-Adenosyl-L-homocysteine homocysteinylribohydrolase, EC 3.2.2.9
   H2O + S-Adenosyl-homocysteine <-> S-Ribosylhomocysteine + Adenine  (cytosol)
   Genes: mkn:MKAN_15505 or bagr:BA6348_10110 or cfh:C1707_02040

17. 5'-methylthioadenosine nucleosidase, EC 3.2.2.16, 3.2.2.9
   H2O + 5-Methylthioadenosine <-> 5-Methylthio-D-ribose + Adenine  (cytosol)
   Genes: mkn:MKAN_15505 or bagr:BA6348_10110 or cfh:C1707_02040

18. S-Methyl-5'-Thioadenosine:Phosphate S-Methyl-5-Thio-Alpha-D-Ribosyl-Transferase, EC 2.4.2.28
   methylthioribose-1-phosphate + Adenine -> Phosphate + 5-Methylthioadenosine  (cytosol)
   Genes: tmr:Tmar_1098 or mkn:MKAN_18710 or thef:E1B22_09150

19. Putrescine Aminopropyltransferase, EC 2.5.1.16
   S-Adenosylmethioninamine + Putrescine <-> 5-Methylthioadenosine + Spermidine + H+  (cytosol)
   Genes: tts:Ththe16_0829 or mkn:MKAN_26095

20. S-Adenosylmethioninamine:Spermidine 3-Aminopropyltransferase, EC 2.5.1.16, 2.5.1.22
   Spermine + H+ + 5-Methylthioadenosine <-> Spermidine + S-Adenosylmethioninamine  (cytosol)
   Genes: tts:Ththe16_0829 or mkn:MKAN_26095

21. ADENOSYLHOMOCYSTEINASE-RXN, EC 3.3.1.1
   H2O + S-Adenosyl-homocysteine <-> Homocysteine + Adenosine  (cytosol)
   Genes: stl:stu0293 or mkn:MKAN_21270

22. S-Adenosyl-L-methionine:L-homocysteine S-methyltransferase, EC 2.1.1.10
   S-Adenosyl-L-methionine + Homocysteine -> S-Adenosyl-homocysteine + L-Methionine + H+  (cytosol)
   Genes: mkn:MKAN_05420

23. L-methionine:oxidized-thioredoxin S-oxidoreductase, EC 1.8.4.13, 1.8.4.14
   H2O + L-Methionine + trdox <-> L-Methionine S-oxide + trdrd  (cytosol)
   Genes: mpo:Mpop_3912

24. 5-Methyltetrahydrofolate:L-homocysteine S-methyltransferase, EC 2.1.1.13
   Homocysteine + 5-Methyltetrahydrofolate <-> L-Methionine + Tetrahydrofolate  (cytosol)
   Genes: mkn:MKAN_02325

25. Cysteine Dioxygenase, EC 1.13.11.20
   O2 + L-Cysteine <-> H+ + 3-Sulfinoalanine  (cytosol)
   Genes: msd:MYSTI_00948

26. L-Cysteine Hydrogen-Sulfide-Lyase (Deaminating; Pyruvate-Forming), EC 4.1.99.1, 4.4.1.1, 4.4.1.28
   H2O + L-Cysteine -> NH3 + Pyruvate + H+ + H2S  (cytosol)
   Genes: mkn:MKAN_04045 or tta:Theth_1508

27. O-Acetyl-L-Homoserine:Hydrogen Sulfide S-(3-Amino-3-Carboxypropyl)Transferase, EC 2.5.1.49, 4.2.99.10
   H2S + O-Acetyl-L-homoserine -> Acetate + Homocysteine  (cytosol)
   Genes: mkn:MKAN_20605

28. Homoserine O-Succinyltransferase, EC 2.3.1.46
   Succinyl-CoA + L-Homoserine -> CoA + O-Succinyl-L-homoserine  (cytosol)
   Genes: mkn:MKAN_20600

29. METBALT-RXN, EC 2.5.1.48, 4.3.1.-
   O-Succinyl-L-homoserine + H2O -> NH3 + Succinate + H+ + 2-Oxobutyrate  (cytosol)
   Genes: mkn:MKAN_08130

30. Acetyl-CoA:L-homoserine O-acetyltransferase, EC 2.3.1.31
   Acetyl-CoA + L-Homoserine -> CoA + O-Acetyl-L-homoserine  (cytosol)
   Genes: mkn:MKAN_20600